FMN biosynthesis in Corynebacterium anserum

Class: Cofactor biosynthesis. Proteins placed by automatic annotation (unreviewed entries).

Sub-pathway: FMN from riboflavin (ATP route)
Step 1 of 1: riboflavin kinase (EC 2.7.1.26); FAD synthase (EC 2.7.7.2). Genes: GP473_05270 (A0A7G7YNS5)
  riboflavin + ATP = FMN + ADP + H(+) [RHEA:14357]
  FMN + ATP + H(+) = FAD + diphosphate [RHEA:17237]
